UMP biosynthesis via de novo pathway in Acrocarpospora macrocephala

Class: Pyrimidine metabolism. Proteins placed by automatic annotation (unreviewed entries).

Sub-pathway: (S)-dihydroorotate from bicarbonate
Step 1 of 3: carbamoyl-phosphate synthase (glutamine-hydrolyzing) (EC 6.3.5.5); glutaminase (EC 3.5.1.2). Genes: carA (Amac_043240, A0A5M3WN66)
  hydrogencarbonate + L-glutamine + 2 ATP + H2O = carbamoyl phosphate + L-glutamate + 2 ADP + phosphate + 2 H(+) [RHEA:18633]
  L-glutamine + H2O = L-glutamate + NH4(+) [RHEA:15889]
Step 1 of 3: carbamoyl-phosphate synthase (glutamine-hydrolyzing) (EC 6.3.5.5); carbamoyl-phosphate synthase (ammonia) (EC 6.3.4.16). Genes: carB (Amac_043250, A0A5M3WX71)
  hydrogencarbonate + L-glutamine + 2 ATP + H2O = carbamoyl phosphate + L-glutamate + 2 ADP + phosphate + 2 H(+) [RHEA:18633]
  hydrogencarbonate + NH4(+) + 2 ATP = carbamoyl phosphate + 2 ADP + phosphate + 2 H(+) [RHEA:18029]
Step 2 of 3: aspartate carbamoyltransferase (EC 2.1.3.2). Genes: pyrB (Amac_043220, A0A5M3WN65)
  carbamoyl phosphate + L-aspartate = N-carbamoyl-L-aspartate + phosphate + H(+) [RHEA:20013]
Step 3 of 3: dihydroorotase (EC 3.5.2.3). Genes: pyrC (Amac_043230, A0A5M3WQH2)
  (S)-dihydroorotate + H2O = N-carbamoyl-L-aspartate + H(+) [RHEA:24296]

Sub-pathway: orotate from (S)-dihydroorotate (quinone route)
Step 1 of 1: dihydroorotate dehydrogenase (quinone) (EC 1.3.5.2). Genes: pyrD_2 (Amac_057100, A0A5M3X071)
  (S)-dihydroorotate + a quinone = orotate + a quinol [RHEA:30187]

Sub-pathway: UMP from orotate
Step 1 of 2: orotate phosphoribosyltransferase (EC 2.4.2.10). Genes: pyrE (Amac_077910, A0A5M3WZ01)
  orotidine 5'-phosphate + diphosphate = orotate + 5-phospho-alpha-D-ribose 1-diphosphate [RHEA:10380]
Step 2 of 2: orotidine-5'-phosphate decarboxylase (EC 4.1.1.23). Genes: pyrF (Amac_043280, A0A5M3WTZ1)
  orotidine 5'-phosphate + H(+) = UMP + CO2 [RHEA:11596]

Not placed at a step:
Member. Genes: pyrD_1 (Amac_043270, A0A5M3WQ91)
  (S)-dihydroorotate + A = orotate + AH2 [RHEA:18073]
